Organism: Komagataella phaffii GS115. Proteins placed by automatic annotation (unreviewed entries).

Sub-pathway: thiamine diphosphate from thiamine
Step 1 of 1: thiamine diphosphokinase (EC 2.7.6.2). Genes: PAS_chr3_0052 (C4R3E5)
  thiamine + ATP = thiamine diphosphate + AMP + H(+) [RHEA:11576]

Sub-pathway: thiamine phosphate from 4-amino-2-methyl-5-diphosphomethylpyrimidine and 4-methyl-5-(2-phosphoethyl)-thiazole
Step 1 of 1: thiamine phosphate synthase (EC 2.5.1.3); hydroxyethylthiazole kinase (EC 2.7.1.50). Genes: PAS_chr3_0843 (C4R5Q8)
  2-[(2R,5Z)-2-carboxy-4-methylthiazol-5(2H)-ylidene]ethyl phosphate + 4-amino-2-methyl-5-(diphosphooxymethyl)pyrimidine + 2 H(+) = thiamine phosphate + CO2 + diphosphate [RHEA:47844]
  2-(2-carboxy-4-methylthiazol-5-yl)ethyl phosphate + 4-amino-2-methyl-5-(diphosphooxymethyl)pyrimidine + 2 H(+) = thiamine phosphate + CO2 + diphosphate [RHEA:47848]
  4-methyl-5-(2-phosphooxyethyl)-thiazole + 4-amino-2-methyl-5-(diphosphooxymethyl)pyrimidine + H(+) = thiamine phosphate + diphosphate [RHEA:22328]
  5-(2-hydroxyethyl)-4-methylthiazole + ATP = 4-methyl-5-(2-phosphooxyethyl)-thiazole + ADP + H(+) [RHEA:24212]

Not placed at a step:
Member. Genes: PAS_chr4_0065 (C4R6R6)
  N(6)-(pyridoxal phosphate)-L-lysyl-[4-amino-5-hydroxymethyl-2-methylpyrimidine phosphate synthase] + L-histidyl-[4-amino-5-hydroxymethyl-2-methylpyrimidine phosphate synthase] + 2 Fe(3+) + 4 H2O = L-lysyl-[4-amino-5-hydroxymethyl-2-methylpyrimidine phosphate synthase] + (2S)-2-amino-5-hydroxy-4-oxopentanoyl-[4-amino-5-hydroxymethyl-2-methylpyrimidine phosphate synthase] + 4-amino-2-methyl-5-(phosphooxymethyl)pyrimidine + 3-oxopropanoate + 2 Fe(2+) + 2 H(+) [RHEA:65756]

Pathway: thiamine diphosphate biosynthesis (cofactor biosynthesis) in Komagataella phaffii GS115.
